# Tyrosine Biosynthesis (PW327660)

Organism: Dialister invisus DSM 15470
Category: Metabolic
Propagated by homology from PW000806

## Description
Tyrosine is one of the amino acid used in protein synthesis. The tyrosine biosynthesis pathways is connected with the chorismate biosynthesis pathway. Chorismate biosynthesis produce the chorismate, which can further be converted to prephenate by T-protein. Combined with cofactor, NAD, prephenate has been further converted to 4-Hydroxyphenylpyruvic acid by T-protein with generated NADH and carbon dioxide. Tyrosine aminotransferase catalyzes 4-Hydroxyphenylpyruvic acid to tyrosine, and also converts glutamic acid to oxoglutaric acid. Tyrosine will be further catalyzed into various molecules such as 2-iminoacetate, p-Cresol, 5'Deoxyadenosine and L-Methionine; or it will be exported from cell via the lysine exporter.

## Compounds and other labels in the diagram
2-iminoacetate; 4-Hydroxyphenylpyruvic acid; 5'-Deoxyadenosine; Carbon dioxide; Chorismate; Hydrogen Ion; L-Glutamic acid; L-Methionine; L-Tyrosine; NAD; NADH; NADP; NADPH; O-Phosphotyrosine; Oxoglutaric acid; p-Cresol; Phosphate; Prephenate; S-Adenosylmethionine; Water